One subsystem of EMBL GEMs Sharpea azabuensis DSM 18934, a genome-scale metabolic model of Sharpea azabuensis DSM 18934: 9 reactions and 9 genes.
The model file names no subsystems; reactions are grouped by the subsystem or pathway that their identifiers have in BiGG, VMH, KEGG or MetaCyc, so a group may be only a fragment of its pathway.

1. Alanyl aminopeptidase (cys-gly), EC 3.4.13.18
   Cys-Gly + H2O => L-Cysteine + Glycine  (cytosol)
   Genes: T529_RS0105645 or pepD

2. Cysteine desulfurase
   L-Cysteine => L-Alanine + Sulfur  (cytosol)
   Genes: T529_RS0105645

3. Cysteine transaminase, EC 2.6.1.3
   2-Oxoglutarate + L-Cysteine <=> L-Glutamate + Mercaptopyruvate  (cytosol)
   Genes: T529_RS0103500

4. Sulfate adenyltransferase, EC 2.7.7.4
   ATP + GTP + H2O + Sulfate => Adenosine 5'-phosphosulfate + GDP + Phosphate + Diphosphate  (cytosol)
   Genes: tuf

5. Adenylyl-sulfate kinase, EC 2.7.1.25
   Adenosine 5'-phosphosulfate + ATP => ADP + H+ + 3'-Phosphoadenylyl sulfate  (cytosol)
   Genes: T529_RS0109530

6. Phosphoadenylyl-sulfate reductase (thioredoxin), EC 1.8.4.8
   3'-Phosphoadenylyl sulfate + Reduced thioredoxin => 2 H+ + Adenosine 3',5'-bisphosphate + Sulfite + Oxidized thioredoxin  (cytosol)
   Genes: trxA

7. 3',5'-bisphosphate nucleotidase, EC 3.1.3.7
   H2O + Adenosine 3',5'-bisphosphate => AMP + Phosphate  (cytosol)

8. Serine O-acetyltransferase, EC 2.3.1.30
   Acetyl-CoA + L-Serine <=> O-Acetyl-L-serine + CoA  (cytosol)
   Genes: epsC

9. Cysteine synthase, EC 2.5.1.65
   O-Acetyl-L-serine + Hydrogen sulfide => Acetate + L-Cysteine + H+  (cytosol)
   Genes: cysK or T529_RS0110690

Subsystem: Cysteine Metabolism